One subsystem of EMBL GEMs Caenibacillus caldisaponilyticus B157, a genome-scale metabolic model of Caenibacillus caldisaponilyticus B157: 3 reactions and 3 genes.
The model file names no subsystems; reactions are grouped by the subsystem or pathway that their identifiers have in BiGG, VMH, KEGG or MetaCyc, so a group may be only a fragment of its pathway.

- ATP + (R)-Glycerate => 3-Phospho-D-glycerate + ADP + H+ in the cytosol. Glycerate kinase (EC 2.7.1.31), encoded by WP_077614771.1.
- Glyoxylate + H+ + NADH => Glycolate + NAD+ in the cytosol. Glycolate dehydrogenase (NAD) (EC 1.1.1.79), encoded by WP_077614103.1 or WP_077615240.1.
- Glyoxylate + H+ + NADPH => Glycolate + NADP+ in the cytosol. Glycolate dehydrogenase (NADP) (EC 1.1.1.79), encoded by WP_077615240.1.

Subsystem: Glyoxylate Metabolism